Phospholipid metabolism in Sphingomonas piscis

Class: Lipid metabolism. Proteins placed by automatic annotation (unreviewed entries).

Member: acyl phosphate:glycerol-3-phosphate acyltransferase (EC 2.3.1.275). Genes: plsY (G7077_00825, A0A6G7YLQ5)
  an acyl phosphate + sn-glycerol 3-phosphate = a 1-acyl-sn-glycero-3-phosphate + phosphate [RHEA:34075]
Member: phosphate acyltransferase (EC 2.3.1.274). Genes: plsX (G7077_08425, A0A6G7YQA9)
  a fatty acyl-[ACP] + phosphate = an acyl phosphate + holo-[ACP] [RHEA:42292]
